L-arginine biosynthesis in Thermaurantimonas aggregans

Class: Amino-acid biosynthesis. Proteins placed by automatic annotation (unreviewed entries).

Sub-pathway: carbamoyl phosphate from bicarbonate
Step 1 of 1: carbamoyl-phosphate synthase (glutamine-hydrolyzing) (EC 6.3.5.5). Genes: carA (JCM31826_18900, A0A401XN17)
  hydrogencarbonate + L-glutamine + 2 ATP + H2O = carbamoyl phosphate + L-glutamate + 2 ADP + phosphate + 2 H(+) [RHEA:18633]
  L-glutamine + H2O = L-glutamate + NH4(+) [RHEA:15889]
